CDP-diacylglycerol biosynthesis in Streptomyces acidicola

Class: Phospholipid metabolism. Proteins placed by automatic annotation (unreviewed entries).

Sub-pathway: CDP-diacylglycerol from sn-glycerol 3-phosphate
Step 3 of 3: phosphatidate cytidylyltransferase (EC 2.7.7.41). Genes: FPZ41_38255 (A0A5N8X479)
  a 1,2-diacyl-sn-glycero-3-phosphate + CTP + H(+) = a CDP-1,2-diacyl-sn-glycerol + diphosphate [RHEA:16229]
